# Nucleocytoplasmic transport - Herpailurus yagouaroundi (jaguarundi)
KEGG pathway pyu03013
Organism: Herpailurus yagouaroundi (jaguarundi) (Eukaryotes > Animals > Mammals > Carnivora)
Genes are placed on KEGG's reference pathway by orthology. The organism may not use every step.
Class: Genetic Information Processing > Translation

Genes
  EEF1A2 (121020038): elongation factor 1-alpha 2 [K03231]
  121023061: elongation factor 1-alpha, somatic form-like [K03231]
  121023103: LOW QUALITY PROTEIN: elongation factor 1-alpha 1-like [K03231]
  121025883: LOW QUALITY PROTEIN: elongation factor 1-alpha 1-like [K03231]
  EEF1A1 (121029671): elongation factor 1-alpha 1 [K03231]
  121032175: LOW QUALITY PROTEIN: elongation factor 1-alpha 1-like [K03231]
  121039528: elongation factor 1-alpha, oocyte form-like [K03231]
  SENP2 (121034106): sentrin-specific protease 2 isoform X1 [K03345; EC 3.4.22.68]
  NMD3 (121033931): 60S ribosomal export protein NMD3 [K07562]
  RAN (121010445): GTP-binding nuclear protein Ran [K07936]
  TPR (121011854): nucleoprotein TPR isoform X1 [K09291]
  UBE2I (121019734): SUMO-conjugating enzyme UBC9 [K10577]
  121012851: small ubiquitin-related modifier 1-like [K12160]
  121016828: small ubiquitin-related modifier 1-like [K12160]
  121028951: small ubiquitin-related modifier 2-like [K12160]
  SUMO3 (121035860): small ubiquitin-related modifier 3 isoform X1 [K12160]
  RANBP2 (121016484): E3 SUMO-protein ligase RanBP2 isoform X1 [K12172; EC 2.3.2.-]
  DDX39B (121022355): spliceosome RNA helicase DDX39B [K12812; EC 5.6.2.7]
  121029245: LOW QUALITY PROTEIN: spliceosome RNA helicase DDX39B-like [K12812; EC 5.6.2.7]
  ACIN1 (121031505): apoptotic chromatin condensation inducer in the nucleus isoform X1 [K12875]
  RBM8A (121021830): RNA-binding protein 8A isoform X1 [K12876]
  MAGOH (121027151): protein mago nashi homolog [K12877]
  MAGOHB (121038943): protein mago nashi homolog 2 isoform X1 [K12877]
  THOC1 (121033120): THO complex subunit 1 [K12878]
  THOC2 (121025404): THO complex subunit 2 isoform X1 [K12879]
  THOC3 (121011344): THO complex subunit 3 [K12880]
  ALYREF (121024108): THO complex subunit 4 [K12881]
  NCBP1 (121034703): nuclear cap-binding protein subunit 1 isoform X1 [K12882]
  NCBP2 (121036402): nuclear cap-binding protein subunit 2 isoform X1 [K12883]
  EIF4A3 (121018025): eukaryotic initiation factor 4A-III [K13025; EC 5.6.2.7]
  PNN (121031685): pinin [K13114]
  SNUPN (121042021): snurportin-1 [K13151]
  121022728: serine/arginine repetitive matrix protein 1-like [K13171]
  SRRM1 (121023326): LOW QUALITY PROTEIN: serine/arginine repetitive matrix protein 1 [K13171]
  THOC5 (121022653): THO complex subunit 5 homolog isoform X1 [K13174]
  THOC6 (121019636): THO complex subunit 6 homolog isoform X1 [K13175]
  THOC7 (121016771): THO complex subunit 7 homolog [K13176]
  SEC13 (121041264): protein SEC13 homolog isoform X1 [K14004]
  121021741: LOW QUALITY PROTEIN: nuclear RNA export factor 3-like [K14284]
  NXF1 (121023822): nuclear RNA export factor 1 isoform X1 [K14284]
  121024356: nuclear RNA export factor 2-like [K14284]
  121024860: LOW QUALITY PROTEIN: nuclear RNA export factor 2-like [K14284]
  NXT1 (121012565): NTF2-related export protein 1 [K14285]
  NXT2 (121025707): NTF2-related export protein 2 isoform X1 [K14285]
  XPOT (121040820): exportin-T [K14288]
  XPO5 (121029497): exportin-5 [K14289]
  XPO1 (121016240): exportin-1 [K14290]
  PHAX (121010632): phosphorylated adapter RNA export protein [K14291]
  KPNB1 (121044872): importin subunit beta-1 [K14293]
  PYM1 (121040958): partner of Y14 and mago [K14294]
  NUP50 (121040188): nuclear pore complex protein Nup50 [K14295]
  NUP153 (121020480): nuclear pore complex protein Nup153 isoform X1 [K14296]
  NUP98 (121039213): nuclear pore complex protein Nup98-Nup96 isoform X1 [K14297]
  RAE1 (121019894): mRNA export factor [K14298]
  SEH1L (121033215): nucleoporin SEH1 isoform X1 [K14299]
  NUP133 (121023248): nuclear pore complex protein Nup133 isoform X1 [K14300]
  NUP107 (121040775): nuclear pore complex protein Nup107 isoform X1 [K14301]
  NUP37 (121040528): nucleoporin Nup37 [K14302]
  NUP160 (121043955): nuclear pore complex protein Nup160 [K14303]
  NUP85 (121017908): nuclear pore complex protein Nup85 isoform X1 [K14304]
  NUP43 (121013327): nucleoporin Nup43 [K14305]
  NUP62 (121018801): nuclear pore glycoprotein p62 [K14306]
  NUP62CL (121025708): nucleoporin-62 C-terminal-like protein isoform X1 [K14306]
  NUP58 (121012748): nucleoporin p58/p45 isoform X1 [K14307]
  NUP54 (121034063): nucleoporin p54 isoform X1 [K14308]
  NUP93 (121045338): nuclear pore complex protein Nup93 isoform X1 [K14309]
  NUP205 (121028287): nuclear pore complex protein Nup205 [K14310]
  NUP188 (121035082): nucleoporin NUP188 isoform X1 [K14311]
  NUP155 (121043655): nuclear pore complex protein Nup155 [K14312]
  NUP35 (121030791): nucleoporin NUP35 isoform X1 [K14313]
  NUP210L (121015681): nuclear pore membrane glycoprotein 210-like isoform X1 [K14314]
  NUP210 (121041200): nuclear pore membrane glycoprotein 210 isoform X1 [K14314]
  NDC1 (121027157): nucleoporin NDC1 [K14315]
  POM121C (121017714): nuclear envelope pore membrane protein POM 121C isoform X1 [K14316]
  POM121L2 (121020435): POM121-like protein 2 [K14316]
  NUP214 (121035120): nuclear pore complex protein Nup214 [K14317]
  NUP88 (121016070): nuclear pore complex protein Nup88 [K14318]
  RANGAP1 (121040282): ran GTPase-activating protein 1 isoform X1 [K14319]
  AAAS (121038997): aladin [K14320]
  NUP42 (121028626): nucleoporin NUP42 isoform X1 [K14321]
  CASC3 (121044931): protein CASC3 [K14323]
  SAP18 (121012724): histone deacetylase complex subunit SAP18 isoform X1 [K14324]
  RNPS1 (121019682): RNA-binding protein with serine-rich domain 1 isoform X1 [K14325]
  UPF1 (121011283): regulator of nonsense transcripts 1 [K14326; EC 5.6.2.5, 5.6.2.3]
  UPF2 (121014821): regulator of nonsense transcripts 2 [K14327]
  UPF3B (121025382): regulator of nonsense transcripts 3B isoform X1 [K14328]
  UPF3A (121037662): LOW QUALITY PROTEIN: regulator of nonsense transcripts 3A [K14328]
  KPNA6 (121025290): importin subunit alpha-7 isoform X1 [K15042]
  KPNA5 (121029959): importin subunit alpha-6 isoform X1 [K15042]
  KPNA2 (121015290): importin subunit alpha-1 [K15043]
  KPNA7 (121017586): importin subunit alpha-8 isoform X1 [K15043]
  TNPO3 (121028358): transportin-3 isoform X1 [K15436]
  CSE1L (121020121): exportin-2 (importin alpha re-exporter) [K18423]
  XPO7 (121039896): exportin-7 isoform X1 [K18460]
  DDX19A (121009780): ATP-dependent RNA helicase DDX19A isoform X1 [K18655; EC 5.6.2.7]
  121009781: ATP-dependent RNA helicase DDX19B [K18655; EC 5.6.2.7]
  GLE1 (121035068): nucleoporin GLE1 isoform X1 [K18723]
  TNPO2 (121014034): transportin-2 isoform X1 [K18727]
  TNPO1 (121014655): transportin-1 isoform X1 [K18752]
  IPO8 (121038756): importin-8 isoform X1 [K18755]
  IPO4 (121031558): importin-4 [K20221]
  IPO5 (121037781): importin-5 [K20222]
  IPO7 (121018243): importin-7 [K20223]
  IPO9 (121021670): importin-9 [K20224]
  TMEM33 (121036408): transmembrane protein 33 isoform X1 [K20724]
  KPNA3 (121012935): importin subunit alpha-4 [K23583]
  KPNA4 (121033927): importin subunit alpha-3 isoform X1 [K23583]
  KPNA1 (121036323): importin subunit alpha-5 isoform X1 [K23940]
  RANBP17 (121010946): ran-binding protein 17 isoform X1 [K24115]
  AHCTF1 (121015137): protein ELYS [K25129]
  IPO11 (121015346): importin-11 [K25201]
  XPO4 (121012721): exportin-4 [K25203]
  XPO6 (121022466): exportin-6 [K25204]
